# Cell wall organisation > cellulose > cellulose synthase complex (CSC) > microtubule-dependent CSC insertion > regulatory protein (CSI)

Organism: Vaccinium macrocarpon
Source: MapMan bin assignment (PLAZA 5.0)

Genes assigned to this bin (2):
- vmacro00848
- vmacro12935

Identifier: 21.1.1.4.2
Parent bin: Cell wall organisation > cellulose > cellulose synthase complex (CSC) > microtubule-dependent CSC insertion
